MapMan bin: Lipid metabolism > fatty acid metabolism > plastidial fatty acid synthase (ptFAS) system > elongation of exogenous fatty acid chains
Species: Zea mays
Database: MapMan bin assignment (MapMan store resource 537)
Identifier: 5.1.4.6
Parent bin: Lipid metabolism > fatty acid metabolism > plastidial fatty acid synthase (ptFAS) system
Child terms with annotated genes: Lipid metabolism > fatty acid metabolism > plastidial fatty acid synthase (ptFAS) system > elongation of exogenous fatty acid chains > medium-chain acyl-ACP synthetase (1)

Lipid metabolism > fatty acid metabolism > plastidial fatty acid synthase (ptFAS) system > elongation of exogenous fatty acid chains > medium-chain acyl-ACP synthetase (1):
LOC103644323
